Organism: Solanum tuberosum
Source: MapMan bin assignment (Mercator4 v7, UniTato)

1 (1):
Soltu.DM.03G025200

MapMan bin: 19 > 5
Identifier: 19.5
Parent bin: Protein homeostasis
Child terms with annotated genes: 19 > 5 > 1 (1)
